A KEGG organism pathway
Organism: Allostella sp. ATCC 35155 (Prokaryotes > Bacteria > Alphaproteobacteria > Allostella)
Projected from a reference pathway through KEGG orthologs, so not all of it need apply to this organism.

Reaction sequence 1 (genes listed for only part of it):
1) L-Glutamate => 4-Aminobutanoate. Reaction R00261. No gene is listed for this step.
2) 4-Aminobutanoate <=> Succinate semialdehyde. 4-Aminobutanoate + Pyruvate <=> Succinate semialdehyde + L-Alanine (R10178, EC 2.6.1.96). Catalysed by 4-aminobutyrate---pyruvate transaminase: STAQ_39730, STAQ_14060, STAQ_26950.
3) Succinate semialdehyde => Succinate. Succinate semialdehyde + NAD+ + H2O <=> Succinate + NADH + H+ (R00713, EC 1.2.1.16). Catalysed by succinate-semialdehyde dehydrogenase / glutarate-semialdehyde dehydrogenase: gabD (STAQ_36530), STAQ_36890. Alternatively: Succinate semialdehyde + NADP+ + H2O <=> Succinate + NADPH + H+ (R00714, EC 1.2.1.16, 1.2.1.79). Catalysed by succinate-semialdehyde dehydrogenase / glutarate-semialdehyde dehydrogenase: gabD, STAQ_36890.

Further reactions:
- L-Glutamate <=> Ammonia + 2-Oxoglutarate. L-Glutamate + NAD+ + H2O <=> 2-Oxoglutarate + Ammonia + NADH + H+ (R00243, EC 1.4.1.2). Catalysed by glutamate dehydrogenase: STAQ_47640.
- L-Glutamate <=> Ammonia + 2-Oxoglutarate. L-Glutamate + NADP+ + H2O <=> 2-Oxoglutarate + Ammonia + NADPH + H+ (R00248, EC 1.4.1.13). Catalysed by glutamate synthase (NADPH) large chain: STAQ_00750; glutamate synthase (NADPH) small chain: STAQ_00740.
- L-Glutamine + 2-Oxoglutarate => L-Glutamate. 2 L-Glutamate + NADP+ <=> L-Glutamine + 2-Oxoglutarate + NADPH + H+ (R00114, EC 1.4.1.13). Catalysed by glutamate synthase (NADPH) large chain: STAQ_00750; glutamate synthase (NADPH) small chain: STAQ_00740.
- L-Glutamate => L-Glutamine. ATP + L-Glutamate + Ammonia <=> ADP + Orthophosphate + L-Glutamine (R00253, EC 6.3.1.2). Catalysed by glutamine synthetase: STAQ_45990, STAQ_19430, STAQ_23210.
- L-Glutamine => Ammonia + L-Glutamate. L-Glutamine + H2O <=> L-Glutamate + Ammonia (R00256, EC 3.5.1.2, 6.3.5.5). Catalysed by glutaminase: STAQ_07270; carbamoyl-phosphate synthase large subunit: STAQ_06930; carbamoyl-phosphate synthase small subunit: carA (STAQ_06940); phosphoribosylformylglycinamidine synthase subunit PurQ / glutaminase: purQ (STAQ_31690).
- L-Glutamine => Carbamoyl phosphate. 2 ATP + L-Glutamine + HCO3- + H2O <=> 2 ADP + Orthophosphate + L-Glutamate + Carbamoyl phosphate (R00575, EC 6.3.5.5). Catalysed by carbamoyl-phosphate synthase large subunit: STAQ_06930; carbamoyl-phosphate synthase small subunit: carA.
- L-Glutamine => D-Glucosamine 6-phosphate. L-Glutamine + D-Fructose 6-phosphate <=> L-Glutamate + D-Glucosamine 6-phosphate (R00768, EC 2.6.1.16). Catalysed by glutamine---fructose-6-phosphate transaminase (isomerizing): glmS (STAQ_36540), glmS2 (STAQ_10040).
- L-Glutamine => 5-Phosphoribosylamine. 5-Phosphoribosylamine + Diphosphate + L-Glutamate <=> L-Glutamine + 5-Phospho-alpha-D-ribose 1-diphosphate + H2O (R01072, EC 2.4.2.14). Catalysed by amidophosphoribosyltransferase: purF (STAQ_20850).
- (S)-1-Pyrroline-5-carboxylate <=> L-Glutamate. (S)-1-Pyrroline-5-carboxylate + NAD+ + 2 H2O <=> L-Glutamate + NADH + H+ (R00707, EC 1.2.1.88). Catalysed by RHH-type transcriptional regulator, proline utilization regulon repressor / proline dehydrogenase / delta 1-pyrroline-5-carboxylate dehydrogenase: putA (STAQ_37860).
- (S)-1-Pyrroline-5-carboxylate <=> L-Glutamate. (S)-1-Pyrroline-5-carboxylate + NADP+ + 2 H2O <=> L-Glutamate + NADPH + H+ (R00708, EC 1.2.1.88). Catalysed by RHH-type transcriptional regulator, proline utilization regulon repressor / proline dehydrogenase / delta 1-pyrroline-5-carboxylate dehydrogenase: putA.
- Pyruvate => L-Alanine. L-Alanine + NAD+ + H2O <=> Pyruvate + Ammonia + NADH + H+ (R00396, EC 1.4.1.1). Catalysed by alanine dehydrogenase: STAQ_16540.
- L-Alanine => Pyruvate. L-Alanine + Glyoxylate <=> Pyruvate + Glycine (R00369, EC 2.6.1.44). Catalysed by alanine-glyoxylate transaminase / serine-glyoxylate transaminase / serine-pyruvate transaminase: STAQ_14940, STAQ_28930.
- L-Aspartate <=> Oxaloacetate. L-Aspartate + 2-Oxoglutarate <=> Oxaloacetate + L-Glutamate (R00355, EC 2.6.1.1). Catalysed by aspartate aminotransferase: aatA (STAQ_06150), STAQ_23230.
- L-Asparagine => L-Aspartate. L-Asparagine + H2O <=> L-Aspartate + Ammonia (R00485, EC 3.5.1.1). Catalysed by L-asparaginase: ansZ (STAQ_32760).
- L-Aspartate <=> L-Asparagine. ATP + L-Aspartate + L-Glutamine + H2O <=> AMP + Diphosphate + L-Asparagine + L-Glutamate (R00578, EC 6.3.5.4). Catalysed by asparagine synthase (glutamine-hydrolysing): STAQ_32230.
- L-Aspartate => N6-(1,2-Dicarboxyethyl)-AMP. GTP + IMP + L-Aspartate <=> GDP + Orthophosphate + N6-(1,2-Dicarboxyethyl)-AMP (R01135, EC 6.3.4.4). Catalysed by adenylosuccinate synthase: purA (STAQ_30620).
- N6-(1,2-Dicarboxyethyl)-AMP => Fumarate. N6-(1,2-Dicarboxyethyl)-AMP <=> Fumarate + AMP (R01083, EC 4.3.2.2). Catalysed by adenylosuccinate lyase: STAQ_36270.
- L-Aspartate => N-Carbamoyl-L-aspartate. Carbamoyl phosphate + L-Aspartate <=> Orthophosphate + N-Carbamoyl-L-aspartate (R01397, EC 2.1.3.2). Catalysed by aspartate carbamoyltransferase catalytic subunit: pyrB (STAQ_19690).
- L-Aspartate => N-(L-Arginino)succinate. ATP + L-Citrulline + L-Aspartate <=> AMP + Diphosphate + N-(L-Arginino)succinate (R01954, EC 6.3.4.5). Catalysed by argininosuccinate synthase: argG (STAQ_46500).
- N-(L-Arginino)succinate => Fumarate. N-(L-Arginino)succinate <=> Fumarate + L-Arginine (R01086, EC 4.3.2.1). Catalysed by argininosuccinate lyase: argH_2 (STAQ_44220), argH_1 (STAQ_16470).

This pathway is Alanine, aspartate and glutamate metabolism - Allostella sp. ATCC 35155.
KEGG pathway stel00250
Class: Metabolism > Amino acid metabolism
